Phenylalanine metabolism in Lactobacillus mali KCTC 3596 DSM 20444
Subsystem of AGORA2 Lactobacillus mali KCTC 3596 DSM 20444, a genome-scale metabolic model of Lactobacillus mali KCTC 3596 DSM 20444, version 2.01. It holds 7 reactions and 7 genes.
Reactions are grouped by the subsystem they have in other AGORA2 strains.

1. 3-dehydroquinate dehydratase, irreversible (DHQTi), EC 4.2.1.10
   3-Dehydroquinate -> 3-Dehydroshikimate + H2O  (cytoplasm)
   Genes: FD00_RS01650

2. shikimate dehydrogenase (SHK3Dr), EC 1.1.1.25
   3-Dehydroshikimate + H+ + NADPH <-> NADP+ + Shikimate  (cytoplasm)
   Genes: FD00_RS01640

3. shikimate kinase (SHKK), EC 2.7.1.71
   ATP + Shikimate -> ADP + H+ + Shikimate 5-phosphate  (cytoplasm)
   Genes: FD00_RS10905

4. 3-phosphoshikimate 1-carboxyvinyltransferase (PSCVT), EC 2.5.1.19
   Phosphoenolpyruvate + Shikimate 5-phosphate <-> 5-O-(1-Carboxyvinyl)-3-phosphoshikimate + phosphate  (cytoplasm)
   Genes: FD00_RS10895

5. chorismate synthase (CHORS), EC 4.2.3.5
   5-O-(1-Carboxyvinyl)-3-phosphoshikimate -> chorismate + phosphate  (cytoplasm)
   Genes: FD00_RS10885

6. L-arogenate:2-oxoglutarate aminotransferase (LARGNAT), EC 2.6.1.57
   L-Arogenate + Oxaloacetate <-> L-aspartate + Prephenate  (cytoplasm)
   Genes: FD00_RS05835

7. Phenylalanine Transaminase (PHETA1), EC 2.6.1.1, 2.6.1.42, 2.6.1.5, 2.6.1.57, 2.6.1.58, 2.6.1.9
   2-Oxoglutarate + L-phenylalanine <-> L-glutamate + keto-phenylpyruvate  (cytoplasm)
   Genes: FD00_RS05835 or (FD00_RS05495 and unknown gene)

Genes: FD00_RS10885, FD00_RS01650, FD00_RS05835, FD00_RS05495, FD00_RS10895, FD00_RS01640, FD00_RS10905